Vitamins and Cofactor Biosynthesis in Neosynechococcus sphagnicola sy1 CAUP A 1101
Subsystem of EMBL GEMs Neosynechococcus sphagnicola sy1 CAUP A 1101, a genome-scale metabolic model of Neosynechococcus sphagnicola sy1 CAUP A 1101. It holds 4 reactions and 3 genes.
The model file names no subsystems; reactions are grouped by the subsystem or pathway that their identifiers have in BiGG, VMH, KEGG or MetaCyc, so a group may be only a fragment of its pathway.

- 2 S-Adenosyl-L-methionine + Coproporphyrinogen III + 2 NADPH + 2 Ferredoxin (oxidized form 4:2) -> 2 CO2 + 2 5'-Deoxyadenosine + 2 H+ + 2 L-Methionine + 2 NADP+ + Protoporphyrinogen IX + 2 Ferredoxin (reduced form 4:2) in the cytosol. Oxygen Independent coproporphyrinogen-III oxidase, encoded by WP_036531544.1.
- 4-Amino-5-hydroxymethyl-2-methylpyrimidine + CTP -> 4-Amino-2-methyl-5-phosphomethylpyrimidine + CDP + H+ in the cytosol. Hydroxymethylpyrimidine kinase (CTP), no gene assigned.
- FADH2 + H+ + 5,10-Methylenetetrahydrofolate -> 5-Methyltetrahydrofolate + FAD in the cytosol. 5,10-methylenetetrahydrofolate reductase (FADH2) (EC 1.7.99.5), encoded by WP_036532944.1.
- D-4'-Phosphopantothenate + CTP + L-Cysteine -> N-((R)-4-Phosphopantothenoyl)-L-cysteine + CDP + H+ + Phosphate in the cytosol. Phosphopantothenate-cysteine ligase (EC 6.3.2.5), encoded by WP_081980787.1.